Gluconeogenesis in Halococcoides cellulosivorans

Class: Carbohydrate biosynthesis. Proteins placed by automatic annotation (unreviewed entries).

Member: glucose-6-phosphate isomerase (EC 5.3.1.9). Genes: pgi (HARCEL1_09085, A0A2R4X242)
  alpha-D-glucose 6-phosphate = beta-D-fructose 6-phosphate [RHEA:11816]
Member: triose-phosphate isomerase (EC 5.3.1.1). Genes: tpiA (HARCEL1_06165, A0A2R4X0M3)
  D-glyceraldehyde 3-phosphate = dihydroxyacetone phosphate [RHEA:18585]
